Solute transport > carrier-mediated transport > APC superfamily > NCS-1 family > nucleobase cation transporter (PLUTO)
Setaria italica, MapMan bin assignment (PLAZA 5.0)

Identifier: 24.2.3.2.1
Parent bin: Solute transport > carrier-mediated transport > APC superfamily > NCS-1 family

Genes assigned to this bin (2):
- Seita.1G265600
- Seita.1G265400
